Pyruvate metabolism in unclassified Porphyromonas (metagenomic species pangenome msp_1361)
Subsystem of Gut microbiome atlas model msp_1361, a genome-scale metabolic model of unclassified Porphyromonas (metagenomic species pangenome msp_1361). It holds 6 reactions.
The model file names no subsystems; reactions are grouped by the subsystem or pathway that their identifiers have in BiGG, VMH, KEGG or MetaCyc, so a group may be only a fragment of its pathway.

reaction | equation | compartment | EC | gene rule | PMID
ATP:pyruvate,orthophosphate phosphotransferase | PPi + AMP + Phosphoenolpyruvate => ATP + Phosphate + Pyruvate + H+ | cytosol | 2.7.9.1 | - | -
(S)-Malate:NADP+ oxidoreductase(oxaloacetate-decarboxylating) | NAD + L-Malate <=> NADH + CO2 + Pyruvate | cytosol | 1.1.1.38, 1.1.1.39, 1.1.1.40, 4.1.1.3 | - | -
(S)-Malate:NADP+ oxidoreductase(oxaloacetate-decarboxylating) | NADP + L-Malate <=> NADPH + CO2 + Pyruvate | cytosol | 1.1.1.38, 1.1.1.39, 1.1.1.40, 4.1.1.3 | - | -
Oxaloacetate carboxy-lyase | Oxaloacetate + H+ => CO2 + Pyruvate | cytosol | 4.1.1.3 | - | -
Acetyl-CoA hydrolase | H2O + Acetyl-CoA => CoA + Acetate + H+ | cytosol | 3.1.2.1 | - | -
Acetyl-CoA:propanoate CoA-transferase | Acetyl-CoA + Propionate <=> Acetate + Propionyl-CoA | cytosol | 2.8.3.1 | - | -